One subsystem of AGORA2 Lactobacillus ultunensis DSM 16047, a genome-scale metabolic model of Lactobacillus ultunensis DSM 16047, version 2.01: 14 reactions and 13 genes.
Reactions are grouped by the subsystem they have in other AGORA2 strains.

reaction | equation | compartment | EC | gene rule | PMID
Deoxyribokinase | ATP + 2-deoxy-D-ribose → 2-deoxy-D-ribose 5-phosphate(2-) + ADP + proton | cytoplasm | 2.7.1.15 | 525365.3.peg.633 | -
2-Deoxy-D-ribose-5-phosphate acetaldehyde-lyase | 2-deoxy-D-ribose 5-phosphate(2-) ⇌ Acetaldehyde + Glyceraldehyde 3-phosphate | cytoplasm | 4.1.2.4 | 525365.3.peg.1845 | -
beta-D-Glucose-6-phosphateNADP+ 1-oxoreductase | beta-D-glucose 6-phosphate + Nicotinamide adenine dinucleotide phosphate ⇌ 6-phospho-D-glucono-1,5-lactone + proton + Nicotinamide adenine dinucleotide phosphate - reduced | cytoplasm | 1.1.1.49 | 525365.3.1885_46.peg | -
6-Phosphogluconolactonase | 6-phospho-D-glucono-1,5-lactone + Water → 6-Phospho-D-gluconate + proton | cytoplasm | 3.1.1.31 | 525365.3.707_32.peg | -
Phosphogluconate Dehydrogenase | 6-Phospho-D-gluconate + Nicotinamide adenine dinucleotide phosphate → Carbon dioxide + Nicotinamide adenine dinucleotide phosphate - reduced + D-ribulose 5-phosphate(2-) | cytoplasm | 1.1.1.351, 1.1.1.44 | 525365.3.1092_18.peg | -
Ribulose 5-Phosphate 3-Epimerase | D-ribulose 5-phosphate(2-) ⇌ D-xylulose 5-phosphate(2-) | cytoplasm | 5.1.3.1 | 525365.3.peg.101 | -
D-Xylulose 5-phosphate D-glyceraldehyde-3-phosphate-lyase | hydrogenphosphate + D-xylulose 5-phosphate(2-) → Acetyl phosphate + Glyceraldehyde 3-phosphate + Water | cytoplasm | 4.1.2.22 | 525365.3.peg.660 | -
Ribose-5-Phosphate Isomerase | alpha-D-Ribose 5-phosphate ⇌ D-ribulose 5-phosphate(2-) | cytoplasm | 5.3.1.6 | 525365.3.634_39.peg | -
glucose 6-phosphate dehydrogenase | D-Glucose 6-phosphate + Nicotinamide adenine dinucleotide phosphate → 6-phospho-D-glucono-1,5-lactone + proton + Nicotinamide adenine dinucleotide phosphate - reduced | cytoplasm | - | 525365.3.1885_46.peg | -
gluconokinase | ATP + D-gluconate → 6-Phospho-D-gluconate + ADP + proton | cytoplasm | 2.7.1.12 | 525365.3.peg.1808 | -
ATPSedoheptulose 7-phosphate 1-phosphotransferase | ATP + Sedoheptulose 7-phosphate → ADP + proton + Sedoheptulose 1,7-bisphosphate | cytoplasm | 2.7.1.11 | 525365.3.peg.265 | -
Sedoheptulose 1,7-bisphosphate D-glyceraldehyde-3-phosphate-lyase | Sedoheptulose 1,7-bisphosphate ⇌ Dihydroxyacetone phosphate + D-Erythrose 4-phosphate | cytoplasm | 4.1.2.13 | 525365.3.peg.1580 | -
Ribokinase | ATP + D-ribose → ADP + proton + alpha-D-Ribose 5-phosphate | cytoplasm | 2.7.1.15 | 525365.3.peg.633 | -
Phosphoribosylpyrophosphate Synthetase | ATP + alpha-D-Ribose 5-phosphate ⇌ AMP + proton + 5-Phospho-alpha-D-ribose 1-diphosphate | cytoplasm | 2.7.6.1 | 525365.3.peg.1677 and 525365.3.peg.1980 | -

Genes: 525365.3.peg.633, 525365.3.peg.1845, 525365.3.peg.1580, 525365.3.1885_46.peg, 525365.3.1092_18.peg, 525365.3.peg.1808, 525365.3.peg.265, 525365.3.707_32.peg, 525365.3.peg.1677, 525365.3.peg.1980, 525365.3.peg.101, 525365.3.634_39.peg, 525365.3.peg.660

Subsystem: Pentose phosphate pathway